Ribosome 50S subunit in Parvicella tangerina AS29M-1

Genome GCF_907165195.1 (Bacteroidota); 33 of 33 orthologous groups present.

- RplA, Ribosomal protein L1 (COG0081): NYQ84_RS13250 (WP_310737153.1, 231 aa)
- RplB, Ribosomal protein L2 (COG0090): NYQ84_RS04225 (WP_258541070.1, 273 aa)
- RplC, Ribosomal protein L3 (COG0087): NYQ84_RS04240 (WP_258541073.1, 204 aa)
- RplD, Ribosomal protein L4 (COG0088): NYQ84_RS04235 (WP_258541072.1, 208 aa)
- RplE, Ribosomal protein L5 (COG0094): NYQ84_RS04180 (WP_258541061.1, 182 aa)
- RplF, Ribosomal protein L6P/L9E (COG0097): NYQ84_RS04165 (WP_258541058.1, 184 aa)
- RplI, Ribosomal protein L9 (COG0359): NYQ84_RS03465 (WP_258540925.1, 148 aa)
- RplJ, Ribosomal protein L10 (COG0244): NYQ84_RS13245 (WP_258542892.1, 174 aa)
- RplK, Ribosomal protein L11 (COG0080): NYQ84_RS13255 (WP_258542894.1, 146 aa)
- RplL, Ribosomal protein L7/L12 (COG0222): NYQ84_RS13240 (WP_258542891.1, 125 aa)
- RplM, Ribosomal protein L13 (COG0102): NYQ84_RS15745 (WP_258543373.1, 151 aa)
- RplN, Ribosomal protein L14 (COG0093): NYQ84_RS04190 (WP_258541063.1, 122 aa)
- RplO, Ribosomal protein L15 (COG0200): NYQ84_RS04145 (WP_258541054.1, 149 aa)
- RplP, Ribosomal protein L16/L10AE (COG0197): NYQ84_RS04205 (WP_258541066.1, 138 aa)
- RplQ, Ribosomal protein L17 (COG0203): NYQ84_RS04100 (WP_258541046.1, 174 aa)
- RplR, Ribosomal protein L18 (COG0256): NYQ84_RS04160 (WP_258541057.1, 117 aa)
- RplS, Ribosomal protein L19 (COG0335): NYQ84_RS11575 (WP_258542573.1, 118 aa)
- RplT, Ribosomal protein L20 (COG0292): NYQ84_RS12560 (WP_258542762.1, 114 aa)
- RplU, Ribosomal protein L21 (COG0261): NYQ84_RS04620 (WP_258541147.1, 171 aa)
- RplV, Ribosomal protein L22 (COG0091): NYQ84_RS04215 (WP_258541068.1, 133 aa)
- RplW, Ribosomal protein L23 (COG0089): NYQ84_RS04230 (WP_258541071.1, 98 aa)
- RplX, Ribosomal protein L24 (COG0198): NYQ84_RS04185 (WP_258541062.1, 105 aa)
- RplY, Ribosomal protein L25 (general stress protein Ctc) (COG1825): NYQ84_RS03590 (WP_258540949.1, 206 aa)
- RpmA, Ribosomal protein L27 (COG0211): NYQ84_RS04615 (WP_258541146.1, 85 aa)
- RpmB, Ribosomal protein L28 (COG0227): NYQ84_RS10970 (WP_258542454.1, 73 aa)
- RpmC, Ribosomal protein L29 (COG0255): NYQ84_RS04200 (WP_258541065.1, 67 aa)
- RpmD, Ribosomal protein L30/L7E (COG1841): NYQ84_RS04150 (WP_258541055.1, 58 aa)
- RpmE, Ribosomal protein L31 (COG0254): NYQ84_RS06385 (WP_258541492.1, 83 aa)
- RpmF, Ribosomal protein L32 (COG0333): NYQ84_RS00900 (WP_258540425.1, 63 aa)
- RpmG, Ribosomal protein L33 (COG0267): NYQ84_RS10955 (WP_258542451.1, 61 aa)
- RpmH, Ribosomal protein L34 (COG0230): NYQ84_RS13360 (WP_258542910.1, 53 aa)
- RpmI, Ribosomal protein L35 (COG0291): NYQ84_RS12555 (WP_258542761.1, 64 aa)
- RpmJ, Ribosomal protein L36 (COG0257): NYQ84_RS04125 (WP_163628788.1, 38 aa)
